A KEGG organism pathway
Organism: Histoplasma mississippiense (Eukaryotes > Fungi > Ascomycetes > Eurotiomycetes)
Projected from a reference pathway through KEGG orthologs, so not all of it need apply to this organism.

[Interactions and regulation (reference wiring, genes placed by orthology)]
- HCAG_05808 [HGS] binds HCAG_01151 [TSG101].

[Genes]
- HCAG_07345: peptidyl-prolyl cis-trans isomerase ssp-1 [K09578; EC 5.2.1.8]
- HCAG_06525: hypothetical protein [K11648]
- HCAG_07141: hypothetical protein [K15436]
- HCAG_02224: histone acetyltransferase GCN5 [K06062; EC 2.3.1.48]
- HCAG_06079: histone acetyltransferase GCN5 [K06062; EC 2.3.1.48]
- HCAG_06084: hypothetical protein [K15183]
- HCAG_08376: hypothetical protein [K15171]
- HCAG_06230: hypothetical protein [K15172]
- HCAG_05187: GTP-binding nuclear protein GSP1/Ran [K07936]
- HCAG_05808: hypothetical protein [K12182]
- HCAG_01151: hypothetical protein [K12183]
- HCAG_01966: hypothetical protein [K12195]
- HCAG_05491: hypothetical protein [K12194]
- HCAG_08972: hypothetical protein [K12200]
- HCAG_05411: vacuolar protein sorting-associated protein VPS4 [K12196]

Name of this pathway: Viral life cycle - HIV-1 - Histoplasma mississippiense
KEGG pathway aje03250
Class: Genetic Information Processing > Information processing in viruses
